L-leucine biosynthesis in Halonotius aquaticus

Class: Amino-acid biosynthesis. Proteins placed by automatic annotation (unreviewed entries).

Sub-pathway: L-leucine from 3-methyl-2-oxobutanoate
Step 2 of 4: 3-isopropylmalate dehydratase (EC 4.2.1.33). Genes: leuD (DM826_01605, A0A3A6PWC3), leuC (DM826_01600, A0A3A6Q2J7)
  (2R,3S)-3-isopropylmalate = (2S)-2-isopropylmalate [RHEA:32287]
Step 4 of 4: branched-chain-amino-acid transaminase (EC 2.6.1.42). Genes: ilvE (DM826_06660, A0A3A6Q273)
  L-valine + 2-oxoglutarate = 3-methyl-2-oxobutanoate + L-glutamate [RHEA:24813]
  L-isoleucine + 2-oxoglutarate = (S)-3-methyl-2-oxopentanoate + L-glutamate [RHEA:24801]
  L-leucine + 2-oxoglutarate = 4-methyl-2-oxopentanoate + L-glutamate [RHEA:18321]
